Organism: Homo sapiens
Evidence: text mining, prediction, high-throughput screens or automatic expansion of pathway diagrams; not curated as such by hand

Text-mined or predicted regulation:
1. Transcription factors without a cited paper, each regulates transcription of [this gene product]: CTCF, EGR1, FOS, FOXA1, GATA3, HNF4A, SPI1, STAT1 [PAZAR, DoRothEA confidence D]; ELF1, GABPA, JUN [ENCODE-proximal]; ETS1 [HOCOMOCO, PAZAR, DoRothEA confidence C]; SNAPC4 [ReMap, DoRothEA confidence D]

Target: LTN1
Identifier: O94822
Protein name: E3 ubiquitin-protein ligase listerin